Coenzyme F0 biosynthesis in Noviherbaspirillum sedimenti

Class: Cofactor biosynthesis. Proteins placed by automatic annotation (unreviewed entries).

Member: 5-amino-6-(D-ribitylamino)uracil--L-tyrosine 4-hydroxyphenyl transferase (EC 2.5.1.147); 7,8-didemethyl-8-hydroxy-5-deazariboflavin synthase (EC 4.3.1.32). Genes: cofH (D3878_17070, A0A3A3G3L9)
  5-amino-6-(D-ribitylamino)uracil + L-tyrosine + S-adenosyl-L-methionine = 5-amino-5-(4-hydroxybenzyl)-6-(D-ribitylimino)-5,6-dihydrouracil + 2-iminoacetate + 5'-deoxyadenosine + L-methionine + H(+) [RHEA:55200]
  5-amino-5-(4-hydroxybenzyl)-6-(D-ribitylimino)-5,6-dihydrouracil + S-adenosyl-L-methionine = 7,8-didemethyl-8-hydroxy-5-deazariboflavin + 5'-deoxyadenosine + L-methionine + NH4(+) + H(+) [RHEA:55204]
